3',5'-cyclic AMP degradation in Puma concolor

Class: Purine metabolism. Proteins placed by automatic annotation (unreviewed entries).

Sub-pathway: AMP from 3',5'-cyclic AMP
Step 1 of 1: 3',5'-cyclic-AMP phosphodiesterase (EC 3.1.4.53). Genes: PDE4A (A0A6P6H753), PDE4C (A0A6P6H8D2), LOC112860366 (A0A6P6HVH7), PDE8B (A0A6P6HXS1), PDE4B (A0A6P6IQ18)
  3',5'-cyclic AMP + H2O = AMP + H(+) [RHEA:25277]

Not placed at a step:
Other members. Genes: PDE8A (A0A6P6HJ80)
